Organism: Carboxydothermus pertinax. Proteins placed by automatic annotation (unreviewed entries).

Sub-pathway: glycine from L-serine
Step 1 of 1: glycine hydroxymethyltransferase (EC 2.1.2.1). Genes: glyA (cpu_07080, A0A1L8CTF8)
  (6R)-5,10-methylene-5,6,7,8-tetrahydrofolate + glycine + H2O = (6S)-5,6,7,8-tetrahydrofolate + L-serine [RHEA:15481]

Pathway: glycine biosynthesis (amino-acid biosynthesis) in Carboxydothermus pertinax.
